Nucleotide metabolism > purines > phosphotransfers > adenylate kinase
Triticum dicoccoides, MapMan bin assignment (PLAZA 5.0)

Identifier: 6.1.4.1
Parent bin: Nucleotide metabolism > purines > phosphotransfers

Genes assigned to this bin (14):
- LOC119302320 (adenylate kinase 3-like)
- LOC119308067 (adenylate kinase 3-like)
- LOC119328834 (adenylate kinase, chloroplastic-like)
- TRIDC2AG076550
- TRIDC2BG083750
- TRIDC4BG054580
- TRIDC5AG070710
- TRIDC6AG010290
- TRIDC6BG015350
- TRIDC7AG044030
- TRIDC7AG053270
- TRIDC7BG035390
- TRIDC7BG037030
- TRIDC7BG045970
